7962 (GEMsforTrophicLevels): Transport reactions (part 5 of 24)
Organism: Cyprinus carpio
3913 reactions and 1297 genes.

reaction | equation | compartment | EC | gene rule | PMID
HMR_5578 | arginine [cytosol] + lysine [extracellular] ⇌ arginine [extracellular] + lysine [cytosol] | several | - | ENSCCRG00000000400 or ENSCCRG00000000646 or ENSCCRG00000000666 or ENSCCRG00000001021 or ENSCCRG00000004566 or ENSCCRG00000041196 or ENSCCRG00000048967 | 14770309, 14770310
HMR_5582 | arginine [cytosol] + ornithine [extracellular] ⇌ arginine [extracellular] + ornithine [cytosol] | several | - | ENSCCRG00000001021 or ENSCCRG00000048967 | 14770309, 14770310
HMR_5583 | arginine [cytosol] + histidine [extracellular] ⇌ arginine [extracellular] + histidine [cytosol] | several | - | ENSCCRG00000001021 or ENSCCRG00000048967 | 14770309, 14770310
HMR_5584 | arginine [cytosol] + citrulline [extracellular] ⇌ arginine [extracellular] + citrulline [cytosol] | several | - | ENSCCRG00000001021 or ENSCCRG00000048967 | 14770309, 14770310
HMR_5923 | arginine [extracellular] + glycine [cytosol] → arginine [cytosol] + glycine [extracellular] | several | - | (LOC109096910 or ENSCCRG00000048285) and ENSCCRG00000012687 and ENSCCRG00000048967 | 14770309, 14770310
HMR_5828 | arginine [cytosol] + glycine [extracellular] + Na+ [extracellular] → arginine [extracellular] + glycine [cytosol] + Na+ [cytosol] | several | - | ENSCCRG00000048967 | 14770309, 14770310
HMR_5925 | arginine [extracellular] + glutamine [cytosol] → arginine [cytosol] + glutamine [extracellular] | several | - | (LOC109096910 or ENSCCRG00000048285) and ENSCCRG00000012687 and ENSCCRG00000048967 | 14770309, 14770310
HMR_5838 | arginine [cytosol] + glutamine [extracellular] + Na+ [extracellular] → arginine [extracellular] + glutamine [cytosol] + Na+ [cytosol] | several | - | ENSCCRG00000048967 | 14770309, 14770310
HMR_5926 | arginine [extracellular] + serine [cytosol] → arginine [cytosol] + serine [extracellular] | several | - | (LOC109096910 or ENSCCRG00000048285) and ENSCCRG00000012687 and ENSCCRG00000048967 | 14770309, 14770310
HMR_5843 | arginine [cytosol] + Na+ [extracellular] + serine [extracellular] → arginine [extracellular] + Na+ [cytosol] + serine [cytosol] | several | - | ENSCCRG00000048967 | 14770309, 14770310
HMR_5927 | arginine [extracellular] + methionine [cytosol] → arginine [cytosol] + methionine [extracellular] | several | - | (LOC109096910 or ENSCCRG00000048285) and ENSCCRG00000012687 and ENSCCRG00000048967 | 14770309, 14770310
HMR_5848 | arginine [cytosol] + methionine [extracellular] + Na+ [extracellular] → arginine [extracellular] + methionine [cytosol] + Na+ [cytosol] | several | - | ENSCCRG00000048967 | 14770309, 14770310
HMR_5928 | arginine [extracellular] + tryptophan [cytosol] → arginine [cytosol] + tryptophan [extracellular] | several | - | (LOC109096910 or ENSCCRG00000048285) and ENSCCRG00000012687 and ENSCCRG00000048967 | 14770309, 14770310
HMR_5853 | arginine [cytosol] + Na+ [extracellular] + tryptophan [extracellular] → arginine [extracellular] + Na+ [cytosol] + tryptophan [cytosol] | several | - | ENSCCRG00000048967 | 14770309, 14770310
HMR_5929 | arginine [extracellular] + phenylalanine [cytosol] → arginine [cytosol] + phenylalanine [extracellular] | several | - | (LOC109096910 or ENSCCRG00000048285) and ENSCCRG00000012687 and ENSCCRG00000048967 | 14770309, 14770310
HMR_5858 | arginine [cytosol] + Na+ [extracellular] + phenylalanine [extracellular] → arginine [extracellular] + Na+ [cytosol] + phenylalanine [cytosol] | several | - | ENSCCRG00000048967 | 14770309, 14770310
HMR_5930 | arginine [extracellular] + tyrosine [cytosol] → arginine [cytosol] + tyrosine [extracellular] | several | - | (LOC109096910 or ENSCCRG00000048285) and ENSCCRG00000012687 and ENSCCRG00000048967 | 14770309, 14770310
HMR_5863 | arginine [cytosol] + Na+ [extracellular] + tyrosine [extracellular] → arginine [extracellular] + Na+ [cytosol] + tyrosine [cytosol] | several | - | ENSCCRG00000048967 | 14770309, 14770310
HMR_5931 | arginine [extracellular] + cysteine [cytosol] → arginine [cytosol] + cysteine [extracellular] | several | - | (LOC109096910 or ENSCCRG00000048285) and ENSCCRG00000012687 and ENSCCRG00000048967 | 14770309, 14770310
HMR_5868 | arginine [cytosol] + cysteine [extracellular] + Na+ [extracellular] → arginine [extracellular] + cysteine [cytosol] + Na+ [cytosol] | several | - | ENSCCRG00000048967 | 14770309, 14770310
HMR_5932 | arginine [extracellular] + leucine [cytosol] → arginine [cytosol] + leucine [extracellular] | several | - | (LOC109096910 or ENSCCRG00000048285) and ENSCCRG00000012687 and ENSCCRG00000048967 | 14770309, 14770310
HMR_5873 | arginine [cytosol] + leucine [extracellular] + Na+ [extracellular] → arginine [extracellular] + leucine [cytosol] + Na+ [cytosol] | several | - | ENSCCRG00000000400 or ENSCCRG00000000646 or ENSCCRG00000000666 or ENSCCRG00000002419 or ENSCCRG00000002440 or ENSCCRG00000004566 or ENSCCRG00000033090 or ENSCCRG00000033143 or ENSCCRG00000041196 or ENSCCRG00000048967 | 14770309, 14770310
HMR_5933 | arginine [extracellular] + proline [cytosol] → arginine [cytosol] + proline [extracellular] | several | - | (LOC109096910 or ENSCCRG00000048285) and ENSCCRG00000012687 and ENSCCRG00000048967 | 14770309, 14770310
HMR_5878 | arginine [cytosol] + Na+ [extracellular] + proline [extracellular] → arginine [extracellular] + Na+ [cytosol] + proline [cytosol] | several | - | ENSCCRG00000048967 | 14770309, 14770310
HMR_5934 | arginine [extracellular] + asparagine [cytosol] → arginine [cytosol] + asparagine [extracellular] | several | - | (LOC109096910 or ENSCCRG00000048285) and ENSCCRG00000012687 and ENSCCRG00000048967 | 14770309, 14770310
HMR_5883 | arginine [cytosol] + asparagine [extracellular] + Na+ [extracellular] → arginine [extracellular] + asparagine [cytosol] + Na+ [cytosol] | several | - | ENSCCRG00000048967 | 14770309, 14770310
HMR_5935 | arginine [extracellular] + valine [cytosol] → arginine [cytosol] + valine [extracellular] | several | - | (LOC109096910 or ENSCCRG00000048285) and ENSCCRG00000012687 and ENSCCRG00000048967 | 14770309, 14770310
HMR_5888 | arginine [cytosol] + Na+ [extracellular] + valine [extracellular] → arginine [extracellular] + Na+ [cytosol] + valine [cytosol] | several | - | ENSCCRG00000048967 | 14770309, 14770310
HMR_5936 | arginine [extracellular] + threonine [cytosol] → arginine [cytosol] + threonine [extracellular] | several | - | (LOC109096910 or ENSCCRG00000048285) and ENSCCRG00000012687 and ENSCCRG00000048967 | 14770309, 14770310
HMR_5893 | arginine [cytosol] + Na+ [extracellular] + threonine [extracellular] → arginine [extracellular] + Na+ [cytosol] + threonine [cytosol] | several | - | ENSCCRG00000048967 | 14770309, 14770310
HMR_5937 | arginine [extracellular] + homoserine [cytosol] → arginine [cytosol] + homoserine [extracellular] | several | - | (LOC109096910 or ENSCCRG00000048285) and ENSCCRG00000012687 and ENSCCRG00000048967 | 14770309, 14770310
HMR_5898 | arginine [cytosol] + homoserine [extracellular] + Na+ [extracellular] → arginine [extracellular] + homoserine [cytosol] + Na+ [cytosol] | several | - | ENSCCRG00000048967 | 14770309, 14770310
HMR_5938 | arginine [extracellular] + isoleucine [cytosol] → arginine [cytosol] + isoleucine [extracellular] | several | - | (LOC109096910 or ENSCCRG00000048285) and ENSCCRG00000012687 and ENSCCRG00000048967 | 14770309, 14770310
HMR_5903 | arginine [cytosol] + isoleucine [extracellular] + Na+ [extracellular] → arginine [extracellular] + isoleucine [cytosol] + Na+ [cytosol] | several | - | ENSCCRG00000048967 | 14770309, 14770310
HMR_9592 | arginine [extracellular] + chloride [extracellular] + 2 Na+ [extracellular] → arginine [cytosol] + chloride [cytosol] + 2 Na+ [cytosol] | several | - | ENSCCRG00000019839 or ENSCCRG00000043074 | -
HMR_6308 | arginine [cytosol] + ornithine [mitochondria] + H+ [inner mitochondria] → arginine [mitochondria] + H+ [mitochondria] + ornithine [cytosol] | several | - | ENSCCRG00000001242 or ENSCCRG00000008772 or ENSCCRG00000024208 or ENSCCRG00000032246 | 14598172
HMR_6307 | arginine [mitochondria] + ornithine [cytosol] + H+ [inner mitochondria] → arginine [cytosol] + H+ [mitochondria] + ornithine [mitochondria] | several | - | ENSCCRG00000001242 or ENSCCRG00000008772 or ENSCCRG00000024208 or ENSCCRG00000032246 | 14598172
HMR_6323 | arginine [cytosol] + H+ [inner mitochondria] → arginine [mitochondria] + H+ [mitochondria] | several | - | ENSCCRG00000001242 or ENSCCRG00000008772 or ENSCCRG00000024208 or ENSCCRG00000032246 | 14598172, 18406340
HMR_6324 | arginine [mitochondria] + H+ [cytosol] → arginine [cytosol] + H+ [mitochondria] | several | - | ENSCCRG00000001242 or ENSCCRG00000008772 or ENSCCRG00000024208 or ENSCCRG00000032246 | 14598172, 8132483
ARGtm: Arginine Mitochondrial Transport via Ornithine Carrier | arginine [cytosol] + H+ [mitochondria] ⇌ arginine [mitochondria] + H+ [cytosol] | several | 4.3.2.1 | ENSCCRG00000001242 or ENSCCRG00000008772 or ENSCCRG00000024208 or ENSCCRG00000032246 | 14598172
GLNyLATthc: Transport of Glutamine by Y+Lat1 Or Y+Lat2 with Symporter of H | arginine [cytosol] + glutamine [extracellular] + H+ [extracellular] → arginine [extracellular] + glutamine [cytosol] + H+ [cytosol] | several | - | ((ENSCCRG00000000400 or ENSCCRG00000000646 or ENSCCRG00000000666 or ENSCCRG00000004566 or ENSCCRG00000041196) and ENSCCRG00000048967) or ((ENSCCRG00000000400 or ENSCCRG00000000646 or ENSCCRG00000000666 or ENSCCRG00000004566 or ENSCCRG00000041196) and (ENSCCRG00000002419 or ENSCCRG00000002440 or ENSCCRG00000033090 or ENSCCRG00000033143)) | 11546643, 18195088
ARGB0AT3tc: Arginine Transport by B0At3 | arginine [extracellular] + chloride [extracellular] + Na+ [extracellular] → arginine [cytosol] + chloride [cytosol] + Na+ [cytosol] | several | - | cltrn and ENSCCRG00000035164 | -
HISyLATtc: Transport of L-Histidine by Y+Lat1 Or Y+Lat2 Transporters | arginine [cytosol] + histidine [extracellular] + Na+ [extracellular] → arginine [extracellular] + histidine [cytosol] + Na+ [cytosol] | several | - | ((ENSCCRG00000000400 or ENSCCRG00000000646 or ENSCCRG00000000666 or ENSCCRG00000004566 or ENSCCRG00000041196) and ENSCCRG00000048967) or ((ENSCCRG00000000400 or ENSCCRG00000000646 or ENSCCRG00000000666 or ENSCCRG00000004566 or ENSCCRG00000041196) and (ENSCCRG00000002419 or ENSCCRG00000002440 or ENSCCRG00000033090 or ENSCCRG00000033143)) | 11546643, 18195088
PTRCARGte: Putrescine Export via Putrescine/Arginine Exchanger | arginine [extracellular] + putrescine [cytosol] → arginine [cytosol] + putrescine [extracellular] | several | 3.6.3.44 | (ENSCCRG00000002419 or ENSCCRG00000002440 or ENSCCRG00000033090 or ENSCCRG00000033143) and (ENSCCRG00000000400 or ENSCCRG00000000646 or ENSCCRG00000000666 or ENSCCRG00000004566 or ENSCCRG00000041196) | -
HISyLATthc: Transport of Histidine by Y+Lat1 Or Y+Lat2 with Symporter of H | arginine [cytosol] + H+ [extracellular] + histidine [extracellular] → arginine [extracellular] + H+ [cytosol] + histidine [cytosol] | several | - | ((ENSCCRG00000000400 or ENSCCRG00000000646 or ENSCCRG00000000666 or ENSCCRG00000004566 or ENSCCRG00000041196) and ENSCCRG00000048967) or ((ENSCCRG00000000400 or ENSCCRG00000000646 or ENSCCRG00000000666 or ENSCCRG00000004566 or ENSCCRG00000041196) and (ENSCCRG00000002419 or ENSCCRG00000002440 or ENSCCRG00000033090 or ENSCCRG00000033143)) | 11546643, 18195088
ARGN1ASPMDte: Transport by Y+Lat-2 into Extracellular Space | arginine [extracellular] + N1-acetylspermidine [cytosol] → arginine [cytosol] + N1-acetylspermidine [extracellular] | several | - | (ENSCCRG00000000400 or ENSCCRG00000000646 or ENSCCRG00000000666 or ENSCCRG00000004566 or ENSCCRG00000041196) and ENSCCRG00000048967 | 18660501
LEUyLAThtc: Transport of Leucine by Y+Lat1 Or Y+Lat2 with Symporter of H | arginine [cytosol] + H+ [extracellular] + leucine [extracellular] → arginine [extracellular] + H+ [cytosol] + leucine [cytosol] | several | - | ((ENSCCRG00000000400 or ENSCCRG00000000646 or ENSCCRG00000000666 or ENSCCRG00000004566 or ENSCCRG00000041196) and ENSCCRG00000048967) or ((ENSCCRG00000000400 or ENSCCRG00000000646 or ENSCCRG00000000666 or ENSCCRG00000004566 or ENSCCRG00000041196) and (ENSCCRG00000002419 or ENSCCRG00000002440 or ENSCCRG00000033090 or ENSCCRG00000033143)) | 11546643, 18195088
HMR_5085 | leucine [cytosol] ⇌ leucine [extracellular] | several | - | ((ENSCCRG00000015023 or ENSCCRG00000027989 or ENSCCRG00000033654) and (ENSCCRG00000000400 or ENSCCRG00000000646 or ENSCCRG00000000666 or ENSCCRG00000004566 or ENSCCRG00000041196)) or ENSCCRG00000000773 or ENSCCRG00000000820 or ENSCCRG00000001021 or ENSCCRG00000002419 or ENSCCRG00000002440 or ENSCCRG00000003973 or ENSCCRG00000008799 or ENSCCRG00000012827 or ENSCCRG00000014746 or ENSCCRG00000017517 or ENSCCRG00000023633 or ENSCCRG00000028228 or ENSCCRG00000028676 or ENSCCRG00000033090 or ENSCCRG00000033143 or ENSCCRG00000033763 or ENSCCRG00000035625 or ENSCCRG00000037308 or ENSCCRG00000037311 or ENSCCRG00000038534 or ENSCCRG00000039748 or ENSCCRG00000044559 or ENSCCRG00000049795 or ENSCCRG00000051758 or ENSCCRG00000051774 | 12930836, 16288981, 911815, 10049700, 10574970, 11389679, 11557028, 11564694, 12824232, 14574404
HMR_5315 | leucine [extracellular] + Na+ [extracellular] → leucine [cytosol] + Na+ [cytosol] | several | - | ENSCCRG00000000400 or ENSCCRG00000000646 or ENSCCRG00000000666 or ENSCCRG00000003361 or ENSCCRG00000003382 or ENSCCRG00000004566 or ENSCCRG00000008799 or ENSCCRG00000014057 or ENSCCRG00000014746 or ENSCCRG00000016356 or ENSCCRG00000017517 or ENSCCRG00000029545 or ENSCCRG00000038534 or ENSCCRG00000041196 or ENSCCRG00000045723 or ENSCCRG00000046753 or ENSCCRG00000050108 or ENSCCRG00000051758 or ENSCCRG00000051774 | 12930836, 17322374
HMR_5466 | glycine [cytosol] + leucine [extracellular] ⇌ glycine [extracellular] + leucine [cytosol] | several | - | ENSCCRG00000001021 | 14770309, 14770310
HMR_5076 | glycine [extracellular] → glycine [cytosol] | several | - | ((ENSCCRG00000015023 or ENSCCRG00000027989 or ENSCCRG00000033654) and (ENSCCRG00000000400 or ENSCCRG00000000646 or ENSCCRG00000000666 or ENSCCRG00000004566 or ENSCCRG00000041196)) or ENSCCRG00000000773 or ENSCCRG00000000820 or ENSCCRG00000001021 or ENSCCRG00000001259 or ENSCCRG00000002342 or ENSCCRG00000002419 or ENSCCRG00000002440 or ENSCCRG00000002557 or ENSCCRG00000003973 or ENSCCRG00000005460 or ENSCCRG00000008799 or LOC109092695 or ENSCCRG00000012827 or ENSCCRG00000014746 or ENSCCRG00000017517 or ENSCCRG00000023633 or ENSCCRG00000028228 or ENSCCRG00000028676 or ENSCCRG00000033090 or ENSCCRG00000033143 or ENSCCRG00000033763 or ENSCCRG00000035164 or ENSCCRG00000035625 or ENSCCRG00000037308 or ENSCCRG00000037311 or ENSCCRG00000038534 or ENSCCRG00000039748 or ENSCCRG00000044559 or ENSCCRG00000049795 or ENSCCRG00000051758 or ENSCCRG00000051774 | 12930836, 16288981, 911815, 10049700, 10574970, 11389679, 11557028, 11564694, 12824232, 14574404
HMR_5459 | glutamine [cytosol] + glycine [extracellular] ⇌ glutamine [extracellular] + glycine [cytosol] | several | - | ENSCCRG00000001021 | 14770309, 14770310
HMR_5078 | glutamine [cytosol] ⇌ glutamine [extracellular] | several | - | ((ENSCCRG00000015023 or ENSCCRG00000027989 or ENSCCRG00000033654) and (ENSCCRG00000000400 or ENSCCRG00000000646 or ENSCCRG00000000666 or ENSCCRG00000004566 or ENSCCRG00000041196)) or ENSCCRG00000000773 or ENSCCRG00000000820 or ENSCCRG00000001021 or ENSCCRG00000002419 or ENSCCRG00000002440 or ENSCCRG00000003973 or ENSCCRG00000008799 or ENSCCRG00000012827 or ENSCCRG00000014746 or ENSCCRG00000017517 or ENSCCRG00000023633 or ENSCCRG00000028228 or ENSCCRG00000028676 or ENSCCRG00000033090 or ENSCCRG00000033143 or ENSCCRG00000033763 or ENSCCRG00000035625 or ENSCCRG00000037308 or ENSCCRG00000037311 or ENSCCRG00000038534 or ENSCCRG00000039748 or ENSCCRG00000044559 or ENSCCRG00000049795 or ENSCCRG00000051758 or ENSCCRG00000051774 | 12930836, 16288981, 911815, 10049700, 10574970, 11389679, 11557028, 11564694, 12824232, 14574404
HMR_5308 | glutamine [extracellular] + Na+ [extracellular] → glutamine [cytosol] + Na+ [cytosol] | several | - | ENSCCRG00000003361 or ENSCCRG00000003382 or ENSCCRG00000014057 or ENSCCRG00000016356 or ENSCCRG00000017440 or ENSCCRG00000017509 or ENSCCRG00000029545 or ENSCCRG00000045723 or ENSCCRG00000046753 or ENSCCRG00000050108 | 12845534, 10823827, 11452978, 15632147
HMR_5487 | glutamine [cytosol] + serine [extracellular] ⇌ glutamine [extracellular] + serine [cytosol] | several | - | ENSCCRG00000000400 or ENSCCRG00000000646 or ENSCCRG00000000666 or ENSCCRG00000001021 or ENSCCRG00000001259 or ENSCCRG00000002342 or ENSCCRG00000002557 or ENSCCRG00000004566 or ENSCCRG00000005460 or LOC109092695 or ENSCCRG00000041196 | 14770309, 14770310
HMR_5310 | glutamine [extracellular] + H+ [cytosol] + 2 Na+ [extracellular] → glutamine [cytosol] + H+ [extracellular] + 2 Na+ [cytosol] | several | - | ENSCCRG00000000237 or ENSCCRG00000015171 or ENSCCRG00000017772 or ENSCCRG00000020117 or ENSCCRG00000022082 or ENSCCRG00000040720 or ENSCCRG00000051886 | -
HMR_5488 | glutamine [cytosol] + methionine [extracellular] ⇌ glutamine [extracellular] + methionine [cytosol] | several | - | ENSCCRG00000001021 | 14770309, 14770310
HMR_5489 | glutamine [cytosol] + tryptophan [extracellular] ⇌ glutamine [extracellular] + tryptophan [cytosol] | several | - | ENSCCRG00000001021 | 14770309, 14770310
HMR_5490 | glutamine [cytosol] + phenylalanine [extracellular] ⇌ glutamine [extracellular] + phenylalanine [cytosol] | several | - | ENSCCRG00000001021 | 14770309, 14770310
HMR_5491 | glutamine [cytosol] + tyrosine [extracellular] ⇌ glutamine [extracellular] + tyrosine [cytosol] | several | - | ENSCCRG00000001021 | 14770309, 14770310
HMR_5492 | cysteine [cytosol] + glutamine [extracellular] ⇌ cysteine [extracellular] + glutamine [cytosol] | several | - | ((ENSCCRG00000001259 or ENSCCRG00000002342 or ENSCCRG00000002557 or ENSCCRG00000005460 or LOC109092695) and (ENSCCRG00000000400 or ENSCCRG00000000646 or ENSCCRG00000000666 or ENSCCRG00000004566 or ENSCCRG00000041196)) or ((ENSCCRG00000000400 or ENSCCRG00000000646 or ENSCCRG00000000666 or ENSCCRG00000004566 or ENSCCRG00000041196) and ENSCCRG00000001021) | 14770309, 14770310
HMR_5084 | cysteine [extracellular] → cysteine [cytosol] | several | - | ((ENSCCRG00000015023 or ENSCCRG00000027989 or ENSCCRG00000033654) and (ENSCCRG00000000400 or ENSCCRG00000000646 or ENSCCRG00000000666 or ENSCCRG00000004566 or ENSCCRG00000041196)) or ENSCCRG00000000773 or ENSCCRG00000000820 or ENSCCRG00000001021 or ENSCCRG00000001259 or ENSCCRG00000002342 or ENSCCRG00000002419 or ENSCCRG00000002440 or ENSCCRG00000002557 or ENSCCRG00000003973 or ENSCCRG00000005460 or ENSCCRG00000008799 or LOC109092695 or ENSCCRG00000012827 or ENSCCRG00000014746 or ENSCCRG00000017517 or ENSCCRG00000023633 or ENSCCRG00000028228 or ENSCCRG00000028676 or ENSCCRG00000033090 or ENSCCRG00000033143 or ENSCCRG00000033763 or ENSCCRG00000035625 or ENSCCRG00000037308 or ENSCCRG00000037311 or ENSCCRG00000038534 or ENSCCRG00000039748 or ENSCCRG00000044559 or ENSCCRG00000049795 or ENSCCRG00000051758 or ENSCCRG00000051774 | 12930836, 16288981, 911815, 10049700, 10574970, 11389679, 11557028, 11564694, 12824232, 14574404
HMR_5465 | cysteine [cytosol] + glycine [extracellular] ⇌ cysteine [extracellular] + glycine [cytosol] | several | - | ((ENSCCRG00000015023 or ENSCCRG00000027989 or ENSCCRG00000033654) and (ENSCCRG00000000400 or ENSCCRG00000000646 or ENSCCRG00000000666 or ENSCCRG00000004566 or ENSCCRG00000041196)) or ENSCCRG00000001021 | 14770309, 14770310
HMR_5504 | cysteine [cytosol] + serine [extracellular] ⇌ cysteine [extracellular] + serine [cytosol] | several | - | ENSCCRG00000001021 | 14770309, 14770310
HMR_5515 | cysteine [cytosol] + methionine [extracellular] ⇌ cysteine [extracellular] + methionine [cytosol] | several | - | ENSCCRG00000001021 | 14770309, 14770310
HMR_5525 | cysteine [cytosol] + tryptophan [extracellular] ⇌ cysteine [extracellular] + tryptophan [cytosol] | several | - | ENSCCRG00000001021 | 14770309, 14770310
HMR_5534 | cysteine [cytosol] + phenylalanine [extracellular] ⇌ cysteine [extracellular] + phenylalanine [cytosol] | several | - | ENSCCRG00000001021 or ENSCCRG00000014816 or ENSCCRG00000015581 or ENSCCRG00000016258 or ENSCCRG00000016959 or ENSCCRG00000021525 | 14770309, 14770310
HMR_5542 | cysteine [cytosol] + tyrosine [extracellular] ⇌ cysteine [extracellular] + tyrosine [cytosol] | several | - | ENSCCRG00000001021 | 14770309, 14770310
HMR_5550 | cysteine [extracellular] + leucine [cytosol] → cysteine [cytosol] + leucine [extracellular] | several | - | (LOC109096910 or ENSCCRG00000048285) and ENSCCRG00000012687 | 14770309, 14770310
HMR_5551 | cysteine [cytosol] + proline [extracellular] ⇌ cysteine [extracellular] + proline [cytosol] | several | - | ENSCCRG00000001021 | 14770309, 14770310
HMR_5552 | asparagine [cytosol] + cysteine [extracellular] ⇌ asparagine [extracellular] + cysteine [cytosol] | several | - | ENSCCRG00000001021 | 14770309, 14770310
HMR_5088 | asparagine [extracellular] → asparagine [cytosol] | several | - | ((ENSCCRG00000015023 or ENSCCRG00000027989 or ENSCCRG00000033654) and (ENSCCRG00000000400 or ENSCCRG00000000646 or ENSCCRG00000000666 or ENSCCRG00000004566 or ENSCCRG00000041196)) or ENSCCRG00000000773 or ENSCCRG00000000820 or ENSCCRG00000001021 or ENSCCRG00000002419 or ENSCCRG00000002440 or ENSCCRG00000003973 or ENSCCRG00000008799 or ENSCCRG00000012827 or ENSCCRG00000014746 or ENSCCRG00000017517 or ENSCCRG00000023633 or ENSCCRG00000028228 or ENSCCRG00000028676 or ENSCCRG00000033090 or ENSCCRG00000033143 or ENSCCRG00000033763 or ENSCCRG00000035625 or ENSCCRG00000037308 or ENSCCRG00000037311 or ENSCCRG00000038534 or ENSCCRG00000039748 or ENSCCRG00000044559 or ENSCCRG00000049795 or ENSCCRG00000051758 or ENSCCRG00000051774 | 12930836, 16288981, 911815, 10049700, 10574970, 11389679, 11557028, 11564694, 12824232, 14574404
HMR_5468 | asparagine [cytosol] + glycine [extracellular] ⇌ asparagine [extracellular] + glycine [cytosol] | several | - | ENSCCRG00000001021 | 14770309, 14770310
HMR_5311 | asparagine [extracellular] + Na+ [extracellular] → asparagine [cytosol] + Na+ [cytosol] | several | - | ENSCCRG00000003361 or ENSCCRG00000003382 or ENSCCRG00000014057 or ENSCCRG00000016356 or ENSCCRG00000045723 or ENSCCRG00000046753 | 12845534, 10823827, 11452978, 15632147
HMR_5495 | asparagine [cytosol] + glutamine [extracellular] ⇌ asparagine [extracellular] + glutamine [cytosol] | several | - | ENSCCRG00000001021 | 14770309, 14770310
HMR_5313 | asparagine [extracellular] + H+ [cytosol] + 2 Na+ [extracellular] → asparagine [cytosol] + H+ [extracellular] + 2 Na+ [cytosol] | several | - | ENSCCRG00000000237 or ENSCCRG00000015171 or ENSCCRG00000017772 or ENSCCRG00000020117 or ENSCCRG00000022082 or ENSCCRG00000040720 or ENSCCRG00000051886 | -
HMR_5507 | asparagine [cytosol] + serine [extracellular] ⇌ asparagine [extracellular] + serine [cytosol] | several | - | ENSCCRG00000001021 | 14770309, 14770310
HMR_5518 | asparagine [cytosol] + methionine [extracellular] ⇌ asparagine [extracellular] + methionine [cytosol] | several | - | ENSCCRG00000001021 | 14770309, 14770310
HMR_5528 | asparagine [cytosol] + tryptophan [extracellular] ⇌ asparagine [extracellular] + tryptophan [cytosol] | several | - | ENSCCRG00000001021 or ENSCCRG00000014816 or ENSCCRG00000015581 or ENSCCRG00000016258 or ENSCCRG00000016959 or ENSCCRG00000021525 | 14770309, 14770310
HMR_5537 | asparagine [cytosol] + phenylalanine [extracellular] ⇌ asparagine [extracellular] + phenylalanine [cytosol] | several | - | ENSCCRG00000001021 or ENSCCRG00000014816 or ENSCCRG00000015581 or ENSCCRG00000016258 or ENSCCRG00000016959 or ENSCCRG00000021525 | 14770309, 14770310
HMR_5545 | asparagine [cytosol] + tyrosine [extracellular] ⇌ asparagine [extracellular] + tyrosine [cytosol] | several | - | ENSCCRG00000001021 | 14770309, 14770310
HMR_5558 | asparagine [cytosol] + leucine [extracellular] ⇌ asparagine [extracellular] + leucine [cytosol] | several | - | ENSCCRG00000001021 | 14770309, 14770310
HMR_5563 | asparagine [cytosol] + proline [extracellular] ⇌ asparagine [extracellular] + proline [cytosol] | several | - | ENSCCRG00000001021 | 14770309, 14770310
HMR_5568 | asparagine [cytosol] + valine [extracellular] ⇌ asparagine [extracellular] + valine [cytosol] | several | - | ENSCCRG00000001021 | 14770309, 14770310
HMR_5569 | asparagine [cytosol] + threonine [extracellular] ⇌ asparagine [extracellular] + threonine [cytosol] | several | - | ENSCCRG00000001021 | 14770309, 14770310
HMR_5570 | asparagine [cytosol] + homoserine [extracellular] ⇌ asparagine [extracellular] + homoserine [cytosol] | several | - | ENSCCRG00000001021 | 14770309, 14770310
HMR_5571 | asparagine [cytosol] + isoleucine [extracellular] ⇌ asparagine [extracellular] + isoleucine [cytosol] | several | - | ENSCCRG00000001021 | 14770309, 14770310
HMR_5752 | asparagine [extracellular] + glycine [cytosol] + Na+ [extracellular] → asparagine [cytosol] + glycine [extracellular] + Na+ [cytosol] | several | - | ENSCCRG00000048967 | 14770309, 14770310
HMR_5597 | asparagine [cytosol] + glycine [extracellular] + Na+ [extracellular] → asparagine [extracellular] + glycine [cytosol] + Na+ [cytosol] | several | - | ENSCCRG00000001021 or ENSCCRG00000048967 | 14770309, 14770310
HMR_5754 | asparagine [extracellular] + glutamine [cytosol] + Na+ [extracellular] → asparagine [cytosol] + glutamine [extracellular] + Na+ [cytosol] | several | - | ENSCCRG00000017440 or ENSCCRG00000017509 or ENSCCRG00000048967 | 14770309, 14770310
HMR_5627 | asparagine [cytosol] + glutamine [extracellular] + Na+ [extracellular] → asparagine [extracellular] + glutamine [cytosol] + Na+ [cytosol] | several | - | ENSCCRG00000017440 or ENSCCRG00000017509 or ENSCCRG00000048967 | 14770309, 14770310
HMR_5755 | asparagine [extracellular] + Na+ [extracellular] + serine [cytosol] → asparagine [cytosol] + Na+ [cytosol] + serine [extracellular] | several | - | ENSCCRG00000017440 or ENSCCRG00000017509 or ENSCCRG00000048967 | 14770309, 14770310
HMR_5642 | asparagine [cytosol] + Na+ [extracellular] + serine [extracellular] → asparagine [extracellular] + Na+ [cytosol] + serine [cytosol] | several | - | ENSCCRG00000017440 or ENSCCRG00000017509 or ENSCCRG00000048967 | 14770309, 14770310
HMR_5756 | asparagine [extracellular] + methionine [cytosol] + Na+ [extracellular] → asparagine [cytosol] + methionine [extracellular] + Na+ [cytosol] | several | - | ENSCCRG00000048967 | 14770309, 14770310
HMR_5657 | asparagine [cytosol] + methionine [extracellular] + Na+ [extracellular] → asparagine [extracellular] + methionine [cytosol] + Na+ [cytosol] | several | - | ENSCCRG00000001021 or ENSCCRG00000048967 | 14770309, 14770310
HMR_5757 | asparagine [extracellular] + Na+ [extracellular] + tryptophan [cytosol] → asparagine [cytosol] + Na+ [cytosol] + tryptophan [extracellular] | several | - | ENSCCRG00000048967 | 14770309, 14770310
HMR_5672 | asparagine [cytosol] + Na+ [extracellular] + tryptophan [extracellular] → asparagine [extracellular] + Na+ [cytosol] + tryptophan [cytosol] | several | - | ENSCCRG00000001021 or ENSCCRG00000048967 | 14770309, 14770310
HMR_5758 | asparagine [extracellular] + Na+ [extracellular] + phenylalanine [cytosol] → asparagine [cytosol] + Na+ [cytosol] + phenylalanine [extracellular] | several | - | ENSCCRG00000048967 | 14770309, 14770310
HMR_5687 | asparagine [cytosol] + Na+ [extracellular] + phenylalanine [extracellular] → asparagine [extracellular] + Na+ [cytosol] + phenylalanine [cytosol] | several | - | ENSCCRG00000048967 | 14770309, 14770310
HMR_5759 | asparagine [extracellular] + Na+ [extracellular] + tyrosine [cytosol] → asparagine [cytosol] + Na+ [cytosol] + tyrosine [extracellular] | several | - | ENSCCRG00000048967 | 14770309, 14770310
HMR_5702 | asparagine [cytosol] + Na+ [extracellular] + tyrosine [extracellular] → asparagine [extracellular] + Na+ [cytosol] + tyrosine [cytosol] | several | - | ENSCCRG00000048967 | 14770309, 14770310
HMR_5760 | asparagine [extracellular] + cysteine [cytosol] + Na+ [extracellular] → asparagine [cytosol] + cysteine [extracellular] + Na+ [cytosol] | several | - | ENSCCRG00000017440 or ENSCCRG00000017509 or ENSCCRG00000048967 | 14770309, 14770310
HMR_5717 | asparagine [cytosol] + cysteine [extracellular] + Na+ [extracellular] → asparagine [extracellular] + cysteine [cytosol] + Na+ [cytosol] | several | - | ENSCCRG00000017440 or ENSCCRG00000017509 or ENSCCRG00000044742 or ENSCCRG00000048967 | 14770309, 14770310
HMR_5761 | asparagine [extracellular] + leucine [cytosol] + Na+ [extracellular] → asparagine [cytosol] + leucine [extracellular] + Na+ [cytosol] | several | - | ENSCCRG00000048967 | 14770309, 14770310
HMR_5732 | asparagine [cytosol] + leucine [extracellular] + Na+ [extracellular] → asparagine [extracellular] + leucine [cytosol] + Na+ [cytosol] | several | - | ENSCCRG00000048967 | 14770309, 14770310
HMR_5762 | asparagine [extracellular] + Na+ [extracellular] + proline [cytosol] → asparagine [cytosol] + Na+ [cytosol] + proline [extracellular] | several | - | ENSCCRG00000048967 | 14770309, 14770310
HMR_5747 | asparagine [cytosol] + Na+ [extracellular] + proline [extracellular] → asparagine [extracellular] + Na+ [cytosol] + proline [cytosol] | several | - | ENSCCRG00000048967 | 14770309, 14770310
HMR_5763 | asparagine [extracellular] + Na+ [extracellular] + valine [cytosol] → asparagine [cytosol] + Na+ [cytosol] + valine [extracellular] | several | - | ENSCCRG00000048967 | 14770309, 14770310
HMR_5778 | asparagine [cytosol] + Na+ [extracellular] + valine [extracellular] → asparagine [extracellular] + Na+ [cytosol] + valine [cytosol] | several | - | ENSCCRG00000048967 | 14770309, 14770310
HMR_5764 | asparagine [extracellular] + Na+ [extracellular] + threonine [cytosol] → asparagine [cytosol] + Na+ [cytosol] + threonine [extracellular] | several | - | ENSCCRG00000017440 or ENSCCRG00000017509 or ENSCCRG00000048967 | 14770309, 14770310
HMR_5793 | asparagine [cytosol] + Na+ [extracellular] + threonine [extracellular] → asparagine [extracellular] + Na+ [cytosol] + threonine [cytosol] | several | - | ENSCCRG00000017440 or ENSCCRG00000017509 or ENSCCRG00000048967 | 14770309, 14770310
HMR_5765 | asparagine [extracellular] + homoserine [cytosol] + Na+ [extracellular] → asparagine [cytosol] + homoserine [extracellular] + Na+ [cytosol] | several | - | ENSCCRG00000048967 | 14770309, 14770310
HMR_5808 | asparagine [cytosol] + homoserine [extracellular] + Na+ [extracellular] → asparagine [extracellular] + homoserine [cytosol] + Na+ [cytosol] | several | - | ENSCCRG00000048967 | 14770309, 14770310
HMR_5766 | asparagine [extracellular] + isoleucine [cytosol] + Na+ [extracellular] → asparagine [cytosol] + isoleucine [extracellular] + Na+ [cytosol] | several | - | ENSCCRG00000048967 | 14770309, 14770310
HMR_5823 | asparagine [cytosol] + isoleucine [extracellular] + Na+ [extracellular] → asparagine [extracellular] + isoleucine [cytosol] + Na+ [cytosol] | several | - | ENSCCRG00000048967 | 14770309, 14770310
HMR_5882 | asparagine [extracellular] + lysine [cytosol] + Na+ [extracellular] → asparagine [cytosol] + lysine [extracellular] + Na+ [cytosol] | several | - | ENSCCRG00000048967 | 14770309, 14770310
HMR_5918 | asparagine [cytosol] + lysine [extracellular] → asparagine [extracellular] + lysine [cytosol] | several | - | (LOC109096910 or ENSCCRG00000048285) and ENSCCRG00000012687 and ENSCCRG00000048967 | 14770309, 14770310
HMR_5884 | asparagine [extracellular] + Na+ [extracellular] + ornithine [cytosol] → asparagine [cytosol] + Na+ [cytosol] + ornithine [extracellular] | several | - | ENSCCRG00000048967 | 14770309, 14770310
HMR_5950 | asparagine [cytosol] + ornithine [extracellular] → asparagine [extracellular] + ornithine [cytosol] | several | - | (LOC109096910 or ENSCCRG00000048285) and ENSCCRG00000012687 and ENSCCRG00000048967 | 14770309, 14770310
HMR_5885 | asparagine [extracellular] + histidine [cytosol] + Na+ [extracellular] → asparagine [cytosol] + histidine [extracellular] + Na+ [cytosol] | several | - | ENSCCRG00000048967 | 14770309, 14770310
HMR_5966 | asparagine [cytosol] + histidine [extracellular] → asparagine [extracellular] + histidine [cytosol] | several | - | (LOC109096910 or ENSCCRG00000048285) and ENSCCRG00000012687 and ENSCCRG00000048967 | 14770309, 14770310
HMR_5886 | asparagine [extracellular] + citrulline [cytosol] + Na+ [extracellular] → asparagine [cytosol] + citrulline [extracellular] + Na+ [cytosol] | several | - | ENSCCRG00000048967 | 14770309, 14770310
HMR_5982 | asparagine [cytosol] + citrulline [extracellular] → asparagine [extracellular] + citrulline [cytosol] | several | - | (LOC109096910 or ENSCCRG00000048285) and ENSCCRG00000012687 and ENSCCRG00000048967 | 14770309, 14770310
HMR_6382 | asparagine [extracellular] + H+ [cytosol] + Na+ [extracellular] → asparagine [cytosol] + H+ [extracellular] + Na+ [cytosol] | several | - | ENSCCRG00000003361 or ENSCCRG00000003382 or ENSCCRG00000014057 or ENSCCRG00000015171 or ENSCCRG00000020117 or ENSCCRG00000045723 or ENSCCRG00000046753 | 12845534
HMR_5096 | asparagine [cytosol] → asparagine [mitochondria] | several | - | - | 11452978
ASNB0AT3tc: Asparagine Transport by B0At3 | asparagine [extracellular] + chloride [extracellular] + Na+ [extracellular] → asparagine [cytosol] + chloride [cytosol] + Na+ [cytosol] | several | - | cltrn and ENSCCRG00000035164 | -
HMR_5581 | citrulline [cytosol] + lysine [extracellular] ⇌ citrulline [extracellular] + lysine [cytosol] | several | - | ENSCCRG00000001021 or ENSCCRG00000048967 | 14770309, 14770310
HMR_4995 | citrulline [extracellular] + H+ [extracellular] + ornithine [cytosol] → citrulline [cytosol] + H+ [cytosol] + ornithine [extracellular] | several | - | - | 14770309, 14770310
HMR_5586 | citrulline [cytosol] + histidine [extracellular] ⇌ citrulline [extracellular] + histidine [cytosol] | several | - | ENSCCRG00000001021 or ENSCCRG00000048967 | 14770309, 14770310
HMR_5971 | citrulline [extracellular] + glycine [cytosol] → citrulline [cytosol] + glycine [extracellular] | several | - | (LOC109096910 or ENSCCRG00000048285) and ENSCCRG00000012687 and ENSCCRG00000048967 | 14770309, 14770310
HMR_5831 | citrulline [cytosol] + glycine [extracellular] + Na+ [extracellular] → citrulline [extracellular] + glycine [cytosol] + Na+ [cytosol] | several | - | ENSCCRG00000048967 | 14770309, 14770310
HMR_5973 | citrulline [extracellular] + glutamine [cytosol] → citrulline [cytosol] + glutamine [extracellular] | several | - | (LOC109096910 or ENSCCRG00000048285) and ENSCCRG00000012687 and ENSCCRG00000048967 | 14770309, 14770310
HMR_5841 | citrulline [cytosol] + glutamine [extracellular] + Na+ [extracellular] → citrulline [extracellular] + glutamine [cytosol] + Na+ [cytosol] | several | - | ENSCCRG00000048967 | 14770309, 14770310
HMR_5974 | citrulline [extracellular] + serine [cytosol] → citrulline [cytosol] + serine [extracellular] | several | - | (LOC109096910 or ENSCCRG00000048285) and ENSCCRG00000012687 and ENSCCRG00000048967 | 14770309, 14770310
HMR_5846 | citrulline [cytosol] + Na+ [extracellular] + serine [extracellular] → citrulline [extracellular] + Na+ [cytosol] + serine [cytosol] | several | - | ENSCCRG00000048967 | 14770309, 14770310
HMR_5975 | citrulline [extracellular] + methionine [cytosol] → citrulline [cytosol] + methionine [extracellular] | several | - | (LOC109096910 or ENSCCRG00000048285) and ENSCCRG00000012687 and ENSCCRG00000048967 | 14770309, 14770310
HMR_5851 | citrulline [cytosol] + methionine [extracellular] + Na+ [extracellular] → citrulline [extracellular] + methionine [cytosol] + Na+ [cytosol] | several | - | ENSCCRG00000048967 | 14770309, 14770310
HMR_5976 | citrulline [extracellular] + tryptophan [cytosol] → citrulline [cytosol] + tryptophan [extracellular] | several | - | (LOC109096910 or ENSCCRG00000048285) and ENSCCRG00000012687 and ENSCCRG00000048967 | 14770309, 14770310
HMR_5856 | citrulline [cytosol] + Na+ [extracellular] + tryptophan [extracellular] → citrulline [extracellular] + Na+ [cytosol] + tryptophan [cytosol] | several | - | ENSCCRG00000048967 | 14770309, 14770310
HMR_5977 | citrulline [extracellular] + phenylalanine [cytosol] → citrulline [cytosol] + phenylalanine [extracellular] | several | - | (LOC109096910 or ENSCCRG00000048285) and ENSCCRG00000012687 and ENSCCRG00000048967 | 14770309, 14770310
HMR_5861 | citrulline [cytosol] + Na+ [extracellular] + phenylalanine [extracellular] → citrulline [extracellular] + Na+ [cytosol] + phenylalanine [cytosol] | several | - | ENSCCRG00000048967 | 14770309, 14770310
HMR_5978 | citrulline [extracellular] + tyrosine [cytosol] → citrulline [cytosol] + tyrosine [extracellular] | several | - | (LOC109096910 or ENSCCRG00000048285) and ENSCCRG00000012687 and ENSCCRG00000048967 | 14770309, 14770310
HMR_5866 | citrulline [cytosol] + Na+ [extracellular] + tyrosine [extracellular] → citrulline [extracellular] + Na+ [cytosol] + tyrosine [cytosol] | several | - | ENSCCRG00000048967 | 14770309, 14770310